A KEGG organism pathway
Organism: Fodinisporobacter ferrooxydans (Prokaryotes > Bacteria > Bacilli > Fodinisporobacter)
The steps and any description are KEGG's general ones. This genome's genes are matched to them by orthology.
Only part of this genome's gene assignments is listed here.

## Reaction sequence 1
Step 1: D-Fructose 6-phosphate + D-Glyceraldehyde 3-phosphate <=> D-Erythrose 4-phosphate + D-Xylulose 5-phosphate (R01067, EC 2.2.1.1). Catalysed by transketolase: LSG31_20795, LSG31_21380.
Step 2: D-Erythrose 4-phosphate + D-Fructose 6-phosphate <=> Sedoheptulose 7-phosphate + D-Glyceraldehyde 3-phosphate. Sedoheptulose 7-phosphate + D-Glyceraldehyde 3-phosphate <=> D-Erythrose 4-phosphate + D-Fructose 6-phosphate (R08575, EC 2.2.1.2). Catalysed by transaldolase: fsa (LSG31_05035), tal (LSG31_21620).
Step 3: Sedoheptulose 7-phosphate + D-Glyceraldehyde 3-phosphate <=> D-Ribose 5-phosphate + D-Xylulose 5-phosphate (R01641, EC 2.2.1.1). Catalysed by transketolase: LSG31_20795, LSG31_21380.
Step 4: D-Xylulose 5-phosphate <=> D-Ribulose 5-phosphate. D-Ribulose 5-phosphate <=> D-Xylulose 5-phosphate (R01529, EC 5.1.3.1). Catalysed by ribulose-phosphate 3-epimerase: rpe (LSG31_14950).
Step 5: D-Ribulose 5-phosphate <=> D-Ribose 5-phosphate. D-Ribose 5-phosphate <=> D-Ribulose 5-phosphate (R01056, EC 5.3.1.6). Catalysed by ribose 5-phosphate isomerase B: rpiB (LSG31_04925), rpiB (LSG31_21570).

## Reaction sequence 2 (genes listed for only part of it)
Step 1: beta-D-Glucose 6-phosphate => D-Glucono-1,5-lactone 6-phosphate. beta-D-Glucose 6-phosphate + NADP+ <=> D-Glucono-1,5-lactone 6-phosphate + NADPH + H+ (R02736, EC 1.1.1.363, 1.1.1.49). Catalysed by glucose-6-phosphate 1-dehydrogenase: zwf (LSG31_07750). Alternatively: beta-D-Glucose 6-phosphate + NAD+ <=> D-Glucono-1,5-lactone 6-phosphate + NADH + H+ (R10907, EC 1.1.1.363). Catalysed by glucose-6-phosphate 1-dehydrogenase: zwf.
Step 2: D-Glucono-1,5-lactone 6-phosphate => 6-Phospho-D-gluconate. Reaction R02035.
Step 3: 6-Phospho-D-gluconate => D-Ribulose 5-phosphate. 6-Phospho-D-gluconate + NADP+ <=> D-Ribulose 5-phosphate + CO2 + NADPH + H+ (R01528, EC 1.1.1.44). Catalysed by 6-phosphogluconate dehydrogenase: gnd (LSG31_12610), gndA (LSG31_15565). Alternatively: 6-Phospho-D-gluconate + NAD+ <=> D-Ribulose 5-phosphate + CO2 + NADH + H+ (R10221, EC 1.1.1.343). Catalysed by 6-phosphogluconate dehydrogenase: gnd, gndA.
Step 4: D-Ribulose 5-phosphate <=> D-Xylulose 5-phosphate. Reaction R01529 (rpe), as in step 4 of reaction sequence 1.
Step 5: From the product of step 3: D-Ribulose 5-phosphate <=> D-Ribose 5-phosphate. Reaction R01056 (rpiB), as in step 5 of reaction sequence 1.
Step 6: D-Ribose 5-phosphate + D-Xylulose 5-phosphate <=> Sedoheptulose 7-phosphate + D-Glyceraldehyde 3-phosphate. Reaction R01641 (LSG31_20795, LSG31_21380), as in step 3 of reaction sequence 1.
Step 7: Sedoheptulose 7-phosphate + D-Glyceraldehyde 3-phosphate <=> D-Erythrose 4-phosphate + D-Fructose 6-phosphate. Reaction R08575 (fsa, tal), as in step 2 of reaction sequence 1.
Step 8: D-Erythrose 4-phosphate + D-Xylulose 5-phosphate <=> D-Fructose 6-phosphate + D-Glyceraldehyde 3-phosphate. Reaction R01067 (LSG31_20795, LSG31_21380), as in step 1 of reaction sequence 1.
Step 9: D-Fructose 6-phosphate <=> alpha-D-Glucose 6-phosphate. Reaction R13199.
Step 10: alpha-D-Glucose 6-phosphate <=> beta-D-Glucose 6-phosphate. Reaction R02739.

## Reaction sequence 3 (genes listed for only part of it)
Step 1: D-Ribulose 5-phosphate + Formaldehyde <=> D-arabino-Hex-3-ulose 6-phosphate. Reaction R05338.
Step 2: D-arabino-Hex-3-ulose 6-phosphate <=> D-Fructose 6-phosphate. Reaction R05339.
Step 3: D-Fructose 6-phosphate => D-Fructose 1,6-bisphosphate. ATP + D-Fructose 6-phosphate <=> ADP + D-Fructose 1,6-bisphosphate (R00756, EC 2.7.1.11). Catalysed by 6-phosphofructokinase 1: pfkA (LSG31_11135); ATP-dependent phosphofructokinase / diphosphate-dependent phosphofructokinase: LSG31_14275.
Step 4: D-Fructose 1,6-bisphosphate <=> D-Glyceraldehyde 3-phosphate. D-Fructose 1,6-bisphosphate <=> Glycerone phosphate + D-Glyceraldehyde 3-phosphate (R01068, EC 4.1.2.13). Catalysed by fructose-bisphosphate aldolase, class II: fba (LSG31_05040).

## Further reactions
2-Dehydro-3-deoxy-6-phospho-D-gluconate <=> D-Glyceraldehyde 3-phosphate + Pyruvate (R05605, EC 4.1.2.14). Catalysed by 2-dehydro-3-deoxyphosphogluconate aldolase / (4S)-4-hydroxy-2-oxoglutarate aldolase: eda (LSG31_22905).
D-Ribose 5-phosphate <=> 5-Phospho-alpha-D-ribose 1-diphosphate. ATP + D-Ribose 5-phosphate <=> AMP + 5-Phospho-alpha-D-ribose 1-diphosphate (R01049, EC 2.7.6.1). Catalysed by ribose-phosphate pyrophosphokinase: LSG31_06115.
2-Dehydro-3-deoxy-D-gluconate => 2-Dehydro-3-deoxy-6-phospho-D-gluconate. ATP + 2-Dehydro-3-deoxy-D-gluconate <=> ADP + 2-Dehydro-3-deoxy-6-phospho-D-gluconate (R01541, EC 2.7.1.45). Catalysed by 2-dehydro-3-deoxygluconokinase: LSG31_22575.
D-Fructose 6-phosphate <=> D-Fructose 1,6-bisphosphate. Diphosphate + D-Fructose 6-phosphate <=> Orthophosphate + D-Fructose 1,6-bisphosphate (R00764, EC 2.7.1.90). Catalysed by ATP-dependent phosphofructokinase / diphosphate-dependent phosphofructokinase: LSG31_14275.
D-Fructose 1,6-bisphosphate => D-Fructose 6-phosphate. D-Fructose 1,6-bisphosphate + H2O <=> D-Fructose 6-phosphate + Orthophosphate (R00762, EC 3.1.3.11). Catalysed by fructose-1,6-bisphosphatase II: glpX (LSG31_04980).

This pathway is Pentose phosphate pathway - Fodinisporobacter ferrooxydans.
KEGG pathway ffe00030
Class: Metabolism > Carbohydrate metabolism

## Modules complete in this genome
PRPP biosynthesis, ribose-5P => PRPP (M00005)
Pentose phosphate pathway, non-oxidative phase, fructose-6P => ribose-5P (M00007)
